Menaquinone biosynthesis in Dysgonomonas hofstadii

Class: Quinol/quinone metabolism. Proteins placed by automatic annotation (unreviewed entries).

Sub-pathway: menaquinol from 1,4-dihydroxy-2-naphthoate
Step 1 of 2: 1,4-dihydroxy-2-naphthoate polyprenyltransferase (EC 2.5.1.74). Genes: menA (GGR21_003693, A0A840CZE2)
  an all-trans-polyprenyl diphosphate + 1,4-dihydroxy-2-naphthoate + H(+) = a 2-demethylmenaquinol + CO2 + diphosphate [RHEA:26478]
Step 2 of 2: demethylmenaquinone methyltransferase (EC 2.1.1.163). Genes: menG (GGR21_002164, A0A840CUW0)
  a 2-demethylmenaquinol + S-adenosyl-L-methionine = a menaquinol + S-adenosyl-L-homocysteine + H(+) [RHEA:42640]

Not placed at a step:
Member: 2-succinyl-5-enolpyruvyl-6-hydroxy-3-cyclohexene-1-carboxylic-acid synthase (EC 2.2.1.9). Genes: menD (GGR21_002674, A0A840CNT7)
  isochorismate + 2-oxoglutarate + H(+) = 5-enolpyruvoyl-6-hydroxy-2-succinyl-cyclohex-3-ene-1-carboxylate + CO2 [RHEA:25593]
Member: 1,4-dihydroxy-2-naphthoyl-CoA synthase (EC 4.1.3.36). Genes: menB (GGR21_002673, A0A840CL91)
  2-succinylbenzoyl-CoA + H(+) = 1,4-dihydroxy-2-naphthoyl-CoA + H2O [RHEA:26562]
